Organism: Mycolicibacterium holsaticum. Proteins placed by automatic annotation (unreviewed entries).

Sub-pathway: 5-aminolevulinate from L-glutamyl-tRNA(Glu)
Step 1 of 2: glutamyl-tRNA reductase (EC 1.2.1.70). Genes: hemA (BHQ17_26580, A0A1E3R5E8)
  (S)-4-amino-5-oxopentanoate + tRNA(Glu) + NADP(+) = L-glutamyl-tRNA(Glu) + NADPH + H(+) [RHEA:12344]
Step 2 of 2: glutamate-1-semialdehyde 2,1-aminomutase (EC 5.4.3.8). Genes: hemL (BHQ17_26065, A0A1E3R492)
  (S)-4-amino-5-oxopentanoate = 5-aminolevulinate [RHEA:14265]

Sub-pathway: coproporphyrinogen-III from 5-aminolevulinate
Step 1 of 4: porphobilinogen synthase (EC 4.2.1.24). Genes: BHQ17_08785 (A0A1E3RYG6)
  2 5-aminolevulinate = porphobilinogen + 2 H2O + H(+) [RHEA:24064]
Step 4 of 4: uroporphyrinogen decarboxylase (EC 4.1.1.37). Genes: hemE (BHQ17_07175, A0A1E3RY77)
  uroporphyrinogen III + 4 H(+) = coproporphyrinogen III + 4 CO2 [RHEA:19865]

Pathway: protoporphyrin-IX biosynthesis (porphyrin-containing compound metabolism) in Mycolicibacterium holsaticum.
